Organism: Arsenicibacter rosenii. Proteins placed by automatic annotation (unreviewed entries).

Sub-pathway: CoA from (R)-pantothenate
Step 1 of 5: pantothenate kinase (EC 2.7.1.33). Genes: coaX (BLX24_19515, A0A1S2VFD4), coaX (BLX24_05110, A0A1S2VPV3)
  (R)-pantothenate + ATP = (R)-4'-phosphopantothenate + ADP + H(+) [RHEA:16373]
Step 3 of 5: phosphopantothenoylcysteine decarboxylase (EC 4.1.1.36); phosphopantothenate--cysteine ligase (CTP) (EC 6.3.2.5). Genes: coaBC (BLX24_19555, A0A1S2VHT6)
  N-[(R)-4-phosphopantothenoyl]-L-cysteine + H(+) = (R)-4'-phosphopantetheine + CO2 [RHEA:16793]
  (R)-4'-phosphopantothenate + L-cysteine + CTP = N-[(R)-4-phosphopantothenoyl]-L-cysteine + CMP + diphosphate + H(+) [RHEA:19397]
Step 4 of 5: pantetheine-phosphate adenylyltransferase (EC 2.7.7.3). Genes: coaD (BLX24_09060, A0A1S2VK60)
  (R)-4'-phosphopantetheine + ATP + H(+) = 3'-dephospho-CoA + diphosphate [RHEA:19801]
Step 5 of 5: dephospho-CoA kinase (EC 2.7.1.24). Genes: coaE (BLX24_13970, A0A1S2VIS5)
  3'-dephospho-CoA + ATP = ADP + CoA + H(+) [RHEA:18245]

Pathway: coenzyme A biosynthesis (cofactor biosynthesis) in Arsenicibacter rosenii.
